Phosphonate and phosphinate metabolism - Catalinimonas niigatensis
KEGG pathway cnq00440
Organism: Catalinimonas niigatensis (Prokaryotes > Bacteria > Bacteroidota > Catalinimonas)
Derived from the reference map by orthology, which does not show that the pathway is active here.
Only part of this genome's gene assignments is listed here.
Class: Metabolism > Metabolism of other amino acids

[Reactions]
Phosphonoacetaldehyde => Phosphonoacetate. Phosphonoacetaldehyde + NAD+ + H2O <=> Phosphonoacetate + NADH + H+ (R04251, EC 1.2.1.-). Catalysed by phosphonoacetaldehyde dehydrogenase: phnY (PZB72_00345).
Phosphonoacetate => Acetate. Phosphonoacetate + H2O <=> Acetate + Orthophosphate (R00318, EC 3.11.1.2). Catalysed by phosphonoacetate hydrolase: phnA (PZB72_00350).
